Pathway: Bacterial secretion system - Deinococcus soli (ex Cha et al. 2016)
KEGG pathway dch03070
Organism: Deinococcus soli (ex Cha et al. 2016) (Prokaryotes > Bacteria > Deinococcota > Deinococcus)
Genes are placed on KEGG's reference pathway by orthology. The organism may not use every step.
Only part of this genome's gene assignments is listed here.
Class: Environmental Information Processing > Membrane transport

Gram-negative bacteria secrete a wide range of proteins whose functions include biogenesis of organelles, such as pilli and flagella, nutrient acquisition, virulence, and efflux of drugs and other toxins. Six distinct secretion systems have been shown to mediate protein export through the inner and outer membranes of Gram-negative bacteria. These pathways are highly conserved throughout the Gram-negative bacterial species. In Gram-positive bacteria, secreted proteins are commonly translocated across the single membrane by the Sec pathway or the two-arginine (Tat) pathway.

Genes:
  SY84_02335: preprotein translocase subunit SecA [K03070; EC 7.4.2.8]
  SY84_02275: signal recognition particle [K03106; EC 3.6.5.4]
  SY84_01775: preprotein translocase subunit SecD [K12257]
